Pathway: Phenylalanine, tyrosine and tryptophan biosynthesis - Nocardia yamanashiensis
KEGG pathway nya00400
Organism: Nocardia yamanashiensis (Prokaryotes > Bacteria > Actinomycetota > Nocardia)
Projected from a reference pathway through KEGG orthologs, so not all of it need apply to this organism.
Class: Metabolism > Amino acid metabolism

## Tryptophan biosynthesis, chorismate => tryptophan (module M00023, partly present)
Step 1: Chorismate => Anthranilate. Chorismate + Ammonia <=> Anthranilate + Pyruvate + H2O (R00985, EC 4.1.3.27). Catalysed by anthranilate synthase component I: LTV02_35135. Alternatively: Chorismate + L-Glutamine <=> Anthranilate + Pyruvate + L-Glutamate (R00986, EC 4.1.3.27). Catalysed by anthranilate synthase component I: LTV02_35135.
Step 2: Anthranilate <=> N-(5-Phospho-D-ribosyl)anthranilate. N-(5-Phospho-D-ribosyl)anthranilate + Diphosphate <=> Anthranilate + 5-Phospho-alpha-D-ribose 1-diphosphate (R01073, EC 2.4.2.18). Catalysed by anthranilate phosphoribosyltransferase: trpD (LTV02_34250).
Step 3: N-(5-Phospho-D-ribosyl)anthranilate <=> 1-(2-Carboxyphenylamino)-1-deoxy-D-ribulose 5-phosphate (R03509, EC 5.3.1.24). Catalysed by phosphoribosylanthranilate isomerase: LTV02_08395, LTV02_21045; phosphoribosyl isomerase A: priA (LTV02_35080).
Step 4: 1-(2-Carboxyphenylamino)-1-deoxy-D-ribulose 5-phosphate <=> Indoleglycerol phosphate. 1-(2-Carboxyphenylamino)-1-deoxy-D-ribulose 5-phosphate <=> Indoleglycerol phosphate + CO2 + H2O (R03508, EC 4.1.1.48). Catalysed by indole-3-glycerol phosphate synthase: trpC (LTV02_35145).
Step 5: Indoleglycerol phosphate <=> L-Tryptophan. L-Serine + Indoleglycerol phosphate <=> L-Tryptophan + D-Glyceraldehyde 3-phosphate + H2O (R02722, EC 4.2.1.20). Catalysed by tryptophan synthase alpha chain: trpA (LTV02_35155), trpA (LTV02_02725); tryptophan synthase beta chain: trpB (LTV02_35150), trpB (LTV02_02730).

## Shikimate pathway, phosphoenolpyruvate + erythrose-4P => chorismate (module M00022, partly present)
Step 1: Phosphoenolpyruvate + D-Erythrose 4-phosphate => 2-Dehydro-3-deoxy-D-arabino-heptonate 7-phosphate. Phosphoenolpyruvate + D-Erythrose 4-phosphate + H2O <=> 2-Dehydro-3-deoxy-D-arabino-heptonate 7-phosphate + Orthophosphate (R01826, EC 2.5.1.54). Catalysed by 3-deoxy-7-phosphoheptulonate synthase: LTV02_28080, LTV02_34390.
Step 2: 2-Dehydro-3-deoxy-D-arabino-heptonate 7-phosphate => 3-Dehydroquinate. 2-Dehydro-3-deoxy-D-arabino-heptonate 7-phosphate <=> 3-Dehydroquinate + Orthophosphate (R03083, EC 4.2.3.4). Catalysed by 3-dehydroquinate synthase: aroB (LTV02_06520).
Step 3: 3-Dehydroquinate <=> 3-Dehydroshikimate. 3-Dehydroquinate <=> 3-Dehydroshikimate + H2O (R03084, EC 4.2.1.10). Catalysed by 3-dehydroquinate dehydratase II: aroQ (LTV02_32635).
Step 4: 3-Dehydroshikimate <=> Shikimate. Reaction R02413. No gene is listed for this step.
Step 5: Shikimate => Shikimate 3-phosphate. Reaction R02412. No gene is listed for this step.
Step 6: Shikimate 3-phosphate <=> 5-O-(1-Carboxyvinyl)-3-phosphoshikimate. Phosphoenolpyruvate + Shikimate 3-phosphate <=> Orthophosphate + 5-O-(1-Carboxyvinyl)-3-phosphoshikimate (R03460, EC 2.5.1.19). Catalysed by 3-phosphoshikimate 1-carboxyvinyltransferase: aroA (LTV02_20480).
Step 7: 5-O-(1-Carboxyvinyl)-3-phosphoshikimate => Chorismate. 5-O-(1-Carboxyvinyl)-3-phosphoshikimate <=> Chorismate + Orthophosphate (R01714, EC 4.2.3.5). Catalysed by chorismate synthase: aroC (LTV02_06535).

## Phenylalanine biosynthesis, chorismate => phenylpyruvate => phenylalanine (module M00024, partly present)
Step 1: Chorismate <=> Prephenate (R01715, EC 5.4.99.5). Catalysed by chorismate mutase: LTV02_23360.
Step 2: Prephenate => Phenylpyruvate. Prephenate <=> Phenylpyruvate + H2O + CO2 (R01373, EC 4.2.1.51). Catalysed by prephenate dehydratase: pheA (LTV02_31100).
Step 3: Phenylpyruvate <=> L-Phenylalanine. L-Phenylalanine + 2-Oxoglutarate <=> Phenylpyruvate + L-Glutamate (R00694, EC 2.6.1.1, 2.6.1.9). Catalysed by aspartate aminotransferase: LTV02_36710; histidinol-phosphate aminotransferase: LTV02_35040, LTV02_17080, cobC (LTV02_17630), hisC (LTV02_30495), LTV02_32545.

## Tyrosine biosynthesis, chorismate => HPP => tyrosine (module M00025, partly present)
Step 1: Chorismate <=> Prephenate. Reaction R01715 (LTV02_23360), as in step 1 of module M00024.
Step 2: Prephenate <=> 3-(4-Hydroxyphenyl)pyruvate. Prephenate + NAD+ <=> 3-(4-Hydroxyphenyl)pyruvate + CO2 + NADH + H+ (R01728, EC 1.3.1.12). Catalysed by prephenate dehydrogenase: LTV02_30450.
Step 3: 3-(4-Hydroxyphenyl)pyruvate <=> L-Tyrosine. L-Tyrosine + 2-Oxoglutarate <=> 3-(4-Hydroxyphenyl)pyruvate + L-Glutamate (R00734, EC 2.6.1.1, 2.6.1.9). Catalysed by aspartate aminotransferase: LTV02_36710; histidinol-phosphate aminotransferase: LTV02_35040, LTV02_17080, cobC, hisC, LTV02_32545.

## Further reactions
L-Arogenate => L-Phenylalanine. L-Arogenate <=> L-Phenylalanine + H2O + CO2 (R00691, EC 4.2.1.51). Catalysed by prephenate dehydratase: pheA.
Indoleglycerol phosphate <=> Indole. Indoleglycerol phosphate <=> Indole + D-Glyceraldehyde 3-phosphate (R02340, EC 4.2.1.20). Catalysed by tryptophan synthase alpha chain: trpA; tryptophan synthase beta chain: trpB.
Indole => L-Tryptophan. L-Serine + Indole <=> L-Tryptophan + H2O (R00674, EC 4.2.1.20). Catalysed by tryptophan synthase alpha chain: trpA; tryptophan synthase beta chain: trpB.
L-Phenylalanine => L-Tyrosine. Tetrahydrobiopterin + L-Phenylalanine + Oxygen <=> Dihydrobiopterin + L-Tyrosine + H2O (R01795, EC 1.14.16.1). Catalysed by phenylalanine-4-hydroxylase: LTV02_26095.
